# Caprolactam degradation - Pseudazoarcus pumilus
KEGG pathway atw00930
Organism: Pseudazoarcus pumilus (Prokaryotes > Bacteria > Betaproteobacteria > Pseudazoarcus)
Derived from the reference map by orthology, which does not show that the pathway is active here.
Class: Metabolism > Xenobiotics biodegradation and metabolism

## Reactions
  5-Carboxy-2-pentenoyl-CoA => (3S)-3-Hydroxyadipyl-CoA. 5-Carboxy-2-pentenoyl-CoA + H2O <=> (3S)-3-Hydroxyadipyl-CoA (R06942, EC 4.2.1.17). Catalysed by enoyl-CoA hydratase: C0099_05915; 3-hydroxyacyl-CoA dehydrogenase / enoyl-CoA hydratase / 3-hydroxybutyryl-CoA epimerase: C0099_02015.
  (3S)-3-Hydroxyadipyl-CoA => 3-Oxoadipyl-CoA. (3S)-3-Hydroxyadipyl-CoA + NAD+ <=> 3-Oxoadipyl-CoA + NADH + H+ (R06941, EC 1.1.1.35). Catalysed by 3-hydroxyacyl-CoA dehydrogenase / enoyl-CoA hydratase / 3-hydroxybutyryl-CoA epimerase: C0099_02015.
